Taurine biosynthesis in Eleutherodactylus coqui

Class: Organosulfur biosynthesis. Proteins placed by automatic annotation (unreviewed entries).

Sub-pathway: hypotaurine from L-cysteine
Step 1 of 2: cysteine dioxygenase (EC 1.13.11.20). Genes: GDO78_014574 (A0A8J6EEF6)
  L-cysteine + O2 = 3-sulfino-L-alanine + H(+) [RHEA:20441]
